CDP-diacylglycerol biosynthesis in Chryseobacterium bernardetii

Class: Phospholipid metabolism. Proteins placed by automatic annotation (unreviewed entries).

Sub-pathway: CDP-diacylglycerol from sn-glycerol 3-phosphate
Step 3 of 3: phosphatidate cytidylyltransferase (EC 2.7.7.41). Genes: EG339_06900 (A0A3G6T4R5)
  a 1,2-diacyl-sn-glycero-3-phosphate + CTP + H(+) = a CDP-1,2-diacyl-sn-glycerol + diphosphate [RHEA:16229]
